Organism: Bucorvus abyssinicus. Proteins placed by automatic annotation (unreviewed entries).

Member: diacylglycerol kinase (ATP) (EC 2.7.1.107). Genes: Dgkh (BUCABY_R05620, A0A7K4YYQ9)
  a 1,2-diacyl-sn-glycerol + ATP = a 1,2-diacyl-sn-glycero-3-phosphate + ADP + H(+) [RHEA:10272]
  1,2-di-(9Z-octadecenoyl)-sn-glycerol + ATP = 1,2-di-(9Z-octadecenoyl)-sn-glycero-3-phosphate + ADP + H(+) [RHEA:40327]
Member: diacylglycerol kinase (ATP) (EC 2.7.1.107). Genes: Dgki (BUCABY_R02116, A0A7K4Z4T3)
  a 1,2-diacyl-sn-glycerol + ATP = a 1,2-diacyl-sn-glycero-3-phosphate + ADP + H(+) [RHEA:10272]
  1,2-di-(9Z-octadecenoyl)-sn-glycerol + ATP = 1,2-di-(9Z-octadecenoyl)-sn-glycero-3-phosphate + ADP + H(+) [RHEA:40327]
  1-octadecanoyl-2-(5Z,8Z,11Z,14Z-eicosatetraenoyl)-sn-glycerol + ATP = 1-octadecanoyl-2-(5Z,8Z,11Z,14Z-eicosatetraenoyl)-sn-glycero-3-phosphate + ADP + H(+) [RHEA:40323]
Member: diacylglycerol kinase (ATP) (EC 2.7.1.107). Genes: Dgkg (BUCABY_R08272, A0A7K4YS61), Dgkb (BUCABY_R13392, A0A7K4YSB4)
  a 1,2-diacyl-sn-glycerol + ATP = a 1,2-diacyl-sn-glycero-3-phosphate + ADP + H(+) [RHEA:10272]
  1,2-di-(9Z-octadecenoyl)-sn-glycerol + ATP = 1,2-di-(9Z-octadecenoyl)-sn-glycero-3-phosphate + ADP + H(+) [RHEA:40327]
  1-octadecanoyl-2-(5Z,8Z,11Z,14Z-eicosatetraenoyl)-sn-glycerol + ATP = 1-octadecanoyl-2-(5Z,8Z,11Z,14Z-eicosatetraenoyl)-sn-glycero-3-phosphate + ADP + H(+) [RHEA:40323]
  1,2-didecanoyl-sn-glycerol + ATP = 1,2-didecanoyl-sn-glycero-3-phosphate + ADP + H(+) [RHEA:43428]
Member: diacylglycerol kinase (ATP) (EC 2.7.1.107). Genes: Dgke (BUCABY_R00063, A0A7K4Z5M8)
  a 1,2-diacyl-sn-glycerol + ATP = a 1,2-diacyl-sn-glycero-3-phosphate + ADP + H(+) [RHEA:10272]
  1,2-di-(9Z-octadecenoyl)-sn-glycerol + ATP = 1,2-di-(9Z-octadecenoyl)-sn-glycero-3-phosphate + ADP + H(+) [RHEA:40327]
  1-octadecanoyl-2-(9Z,12Z)-octadecadienoyl-sn-glycerol + ATP = 1-octadecanoyl-2-(9Z,12Z-octadecadienoyl)-sn-glycero-3-phosphate + ADP + H(+) [RHEA:40339]
  1-eicosanoyl-2-(5Z,8Z,11Z,14Z)-eicosatetraenoyl-sn-glycerol + ATP = 1-eicosanoyl-2-(5Z,8Z,11Z,14Z)-eicosatetraenoyl-sn-glycero-3-phosphate + ADP + H(+) [RHEA:40331]
  1,2-di-(5Z,8Z,11Z,14Z)-eicosatetraenoyl-sn-glycerol + ATP = 1,2-di-(5Z,8Z,11Z,14Z)-eicosatetraenoyl-sn-glycero-3-phosphate + ADP + H(+) [RHEA:40351]
  1-hexadecanoyl-2-(5Z,8Z,11Z,14Z-eicosatetraenoyl)-sn-glycerol + ATP = 1-hexadecanoyl-2-(5Z,8Z,11Z,14Z-eicosatetraenoyl)-sn-glycero-3-phosphate + ADP + H(+) [RHEA:40335]
  1,2-di-(9Z,12Z-octadecadienoyl)-sn-glycerol + ATP = 1,2-di-(9Z,12Z-octadecadienoyl)-sn-glycero-3-phosphate + ADP + H(+) [RHEA:40355]
Member: diacylglycerol kinase (ATP) (EC 2.7.1.107). Genes: Dgkd_0 (BUCABY_R12174, A0A7K4YRG0), Dgkd_1 (BUCABY_R09965, A0A7K4YU76)
  1,2-di-(9Z-octadecenoyl)-sn-glycerol + ATP = 1,2-di-(9Z-octadecenoyl)-sn-glycero-3-phosphate + ADP + H(+) [RHEA:40327]
  a 1,2-diacyl-sn-glycerol + ATP = a 1,2-diacyl-sn-glycero-3-phosphate + ADP + H(+) [RHEA:10272]
Member: diacylglycerol kinase (ATP) (EC 2.7.1.107); acylglycerol kinase (EC 2.7.1.94); ceramide kinase (EC 2.7.1.138). Genes: Agk (BUCABY_R02117, A0A7K4Z4X3)
  1,2-di-(9Z-octadecenoyl)-sn-glycerol + ATP = 1,2-di-(9Z-octadecenoyl)-sn-glycero-3-phosphate + ADP + H(+) [RHEA:40327]
  a 1,2-diacyl-sn-glycerol + ATP = a 1,2-diacyl-sn-glycero-3-phosphate + ADP + H(+) [RHEA:10272]
  a monoacylglycerol + ATP = a monoacyl-sn-glycero-3-phosphate + ADP + H(+) [RHEA:19293]
  an N-acylsphing-4-enine + ATP = an N-acylsphing-4-enine 1-phosphate + ADP + H(+) [RHEA:17929]
  1-(9Z-octadecenoyl)-sn-glycerol + ATP = 1-(9Z-octadecenoyl)-sn-glycero-3-phosphate + ADP + H(+) [RHEA:41079]
  1-hexadecanoyl-sn-glycerol + ATP = 1-hexadecanoyl-sn-glycero-3-phosphate + ADP + H(+) [RHEA:43308]
  N-(hexanoyl)sphing-4-enine + ATP = N-hexanoylsphing-4-enine 1-phosphate + ADP + H(+) [RHEA:43312]
  2-(5Z,8Z,11Z,14Z-eicosatetraenoyl)-glycerol + ATP = 2-(5Z,8Z,11Z,14Z-eicosatetraenoyl)-sn-glycero-3-phosphate + ADP + H(+) [RHEA:43316]
  a 2-acylglycerol + ATP = a 2-acyl-sn-glycerol 3-phosphate + ADP + H(+) [RHEA:39847]
  a 1-acyl-sn-glycerol + ATP = a 1-acyl-sn-glycero-3-phosphate + ADP + H(+) [RHEA:33747]
  1-(5Z,8Z,11Z,14Z-eicosatetraenoyl)-sn-glycerol + ATP = 1-(5Z,8Z,11Z,14Z-eicosatetraenoyl)-sn-glycero-3-phosphate + ADP + H(+) [RHEA:43328]
Member: diacylglycerol kinase (ATP) (EC 2.7.1.107); alkylglycerol kinase (EC 2.7.1.93). Genes: Dgkq (BUCABY_R01405, A0A7K4Y9F1)
  1,2-di-(9Z-octadecenoyl)-sn-glycerol + ATP = 1,2-di-(9Z-octadecenoyl)-sn-glycero-3-phosphate + ADP + H(+) [RHEA:40327]
  a 1,2-diacyl-sn-glycerol + ATP = a 1,2-diacyl-sn-glycero-3-phosphate + ADP + H(+) [RHEA:10272]
  1-octadecanoyl-2-(5Z,8Z,11Z,14Z-eicosatetraenoyl)-sn-glycerol + ATP = 1-octadecanoyl-2-(5Z,8Z,11Z,14Z-eicosatetraenoyl)-sn-glycero-3-phosphate + ADP + H(+) [RHEA:40323]
  1-O-hexadecyl-sn-glycerol + ATP = 1-O-hexadecyl-sn-glycero-3-phosphate + ADP + H(+) [RHEA:41672]
  1-O-hexadecyl-2-acetyl-sn-glycerol + ATP = 1-O-hexadecyl-2-acetyl-sn-glycero-3-phosphate + ADP + H(+) [RHEA:41676]
  a 1-O-alkyl-sn-glycerol + ATP = a 1-O-alkyl-sn-glycero-3-phosphate + ADP + H(+) [RHEA:16937]
  1-O-alkyl-2-acyl-sn-glycerol + ATP = 1-O-alkyl-2-acyl-sn-glycero-3-phosphate + ADP + H(+) [RHEA:44072]
Member: diacylglycerol kinase (ATP) (EC 2.7.1.107); alkylglycerol kinase (EC 2.7.1.93). Genes: Dgkz (BUCABY_R07660, A0A7K4YVU5)
  1,2-di-(9Z-octadecenoyl)-sn-glycerol + ATP = 1,2-di-(9Z-octadecenoyl)-sn-glycero-3-phosphate + ADP + H(+) [RHEA:40327]
  a 1,2-diacyl-sn-glycerol + ATP = a 1,2-diacyl-sn-glycero-3-phosphate + ADP + H(+) [RHEA:10272]
  1-octadecanoyl-2-(5Z,8Z,11Z,14Z-eicosatetraenoyl)-sn-glycerol + ATP = 1-octadecanoyl-2-(5Z,8Z,11Z,14Z-eicosatetraenoyl)-sn-glycero-3-phosphate + ADP + H(+) [RHEA:40323]
  1,2-didecanoyl-sn-glycerol + ATP = 1,2-didecanoyl-sn-glycero-3-phosphate + ADP + H(+) [RHEA:43428]
  a 1-O-alkyl-sn-glycerol + ATP = a 1-O-alkyl-sn-glycero-3-phosphate + ADP + H(+) [RHEA:16937]
  1-O-alkyl-2-acyl-sn-glycerol + ATP = 1-O-alkyl-2-acyl-sn-glycero-3-phosphate + ADP + H(+) [RHEA:44072]
  1-O-hexadecyl-2-acetyl-sn-glycerol + ATP = 1-O-hexadecyl-2-acetyl-sn-glycero-3-phosphate + ADP + H(+) [RHEA:41676]
  1-O-hexadecyl-sn-glycerol + ATP = 1-O-hexadecyl-sn-glycero-3-phosphate + ADP + H(+) [RHEA:41672]
  1-O-hexadecyl-2-(5Z,8Z,11Z,14Z-eicosatetraenoyl)-sn-glycerol + ATP = 1-O-hexadecyl-2-(5Z,8Z,11Z,14Z-eicosatetraenoyl)-sn-glycero-3-phosphate + ADP + H(+) [RHEA:40403]
  1-hexadecanoyl-2-(9Z-octadecenoyl)-sn-glycerol + ATP = 1-hexadecanoyl-2-(9Z-octadecenoyl)-sn-glycero-3-phosphate + ADP + H(+) [RHEA:43416]
  1-O-hexadecyl-2-(9Z-octadecenoyl)-sn-glycerol + ATP = 1-O-hexadecyl-2-(9Z-octadecenoyl)-sn-glycero-3-phosphate + ADP + H(+) [RHEA:40407]
  1-eicosanoyl-2-(5Z,8Z,11Z,14Z)-eicosatetraenoyl-sn-glycerol + ATP = 1-eicosanoyl-2-(5Z,8Z,11Z,14Z)-eicosatetraenoyl-sn-glycero-3-phosphate + ADP + H(+) [RHEA:40331]
  1-hexadecanoyl-2-(5Z,8Z,11Z,14Z-eicosatetraenoyl)-sn-glycerol + ATP = 1-hexadecanoyl-2-(5Z,8Z,11Z,14Z-eicosatetraenoyl)-sn-glycero-3-phosphate + ADP + H(+) [RHEA:40335]
  1,2-di-(5Z,8Z,11Z,14Z)-eicosatetraenoyl-sn-glycerol + ATP = 1,2-di-(5Z,8Z,11Z,14Z)-eicosatetraenoyl-sn-glycero-3-phosphate + ADP + H(+) [RHEA:40351]
  1-octadecanoyl-2-(4Z,7Z,10Z,13Z,16Z,19Z-docosahexaenoyl)-sn-glycerol + ATP = 1-octadecanoyl-2-(4Z,7Z,10Z,13Z,16Z,19Z-docosahexaenoyl)-sn-glycero-3-phosphate + ADP + H(+) [RHEA:40359]
  1-octadecanoyl-2-(9Z-octadecenoyl)-sn-glycerol + ATP = 1-octadecanoyl-2-(9Z-octadecenoyl)-sn-glycero-3-phosphate + ADP + H(+) [RHEA:43424]
  1,2-ditetradecanoyl-sn-glycerol + ATP = 1,2-ditetradecanoyl-sn-glycero-3-phosphate + ADP + H(+) [RHEA:43444]
  1-(9Z-octadecenoyl)-2-hexadecanoyl-sn-glycerol + ATP = 1-(9Z)-octadecenoyl-2-hexadecanoyl-sn-glycero-3-phosphate + ADP + H(+) [RHEA:43420]

Pathway: glycerolipid metabolism (lipid metabolism) in Bucorvus abyssinicus.
